TRNA-queuosine biosynthesis in Streptococcus hyointestinalis

Class: tRNA modification. Proteins placed by automatic annotation (unreviewed entries).

Member: tRNA-guanosine(34) preQ1 transglycosylase (EC 2.4.2.29). Genes: tgt (NCTC12224_02519, A0A380KEP9)
  7-aminomethyl-7-carbaguanine + guanosine(34) in tRNA = 7-aminomethyl-7-carbaguanosine(34) in tRNA + guanine [RHEA:24104]
Member: S-adenosylmethionine:tRNA ribosyltransferase-isomerase (EC 2.4.99.17). Genes: queA (NCTC12224_01170, A0A380K6W2)
  7-aminomethyl-7-carbaguanosine(34) in tRNA + S-adenosyl-L-methionine = epoxyqueuosine(34) in tRNA + adenine + L-methionine + 2 H(+) [RHEA:32155]
Member: epoxyqueuosine reductase (EC 1.17.99.6). Genes: queH (NCTC12224_02160, A0A380KD55)
  epoxyqueuosine(34) in tRNA + AH2 = queuosine(34) in tRNA + A + H2O [RHEA:32159]
